guanine and guanosine salvage

Organism: Yersinia pestis CO92
Source: YPES214092Cyc 21.5 (computationally predicted pathway/genome database)

Identifier: PWY-6620
Pathway class: Guanine and Guanosine Salvage
Part of: superpathway of guanine and guanosine salvage
Linked pathways: GMP -> superpathway of guanosine nucleotides de novo biosynthesis II
Evidence: computational

Reactions in order:
1. guanosine + phosphate => guanine + α-D-ribose-1-phosphate (EC 2.4.2.15, 2.4.2.1; RXN0-5199)
   enzyme: purine nucleoside phosphorylase, encoded by xapA (YPO1171), deoD (YPO0440)
2. guanine + 5-phospho-α-D-ribose 1-diphosphate => GMP + diphosphate (EC 2.4.2.8; GUANPRIBOSYLTRAN-RXN)
   enzyme: hypoxanthine phosphoribosyltransferase, encoded by YPO3408

Genes (3): xapA, deoD, hpt
